Organism: Digitaria exilis
Source: MapMan bin assignment (PLAZA 5.0)

Genes assigned to this bin (33):
Dexi5B01G0033350, Dexi6A01G0005770, Dexi2A01G0021520, Dexi3A01G0020310, Dexi4B01G0011160, Dexi2B01G0012870, Dexi5A01G0013260, Dexi5A01G0033170, Dexi2A01G0037140, Dexi2B01G0020090, Dexi9B01G0036250, Dexi2A01G0013790, Dexi4B01G0017260, Dexi4A01G0010870, Dexi1B01G0007580, Dexi3B01G0023140, Dexi5B01G0013530, Dexi8B01G0002840, Dexi7B01G0021000, Dexi3B01G0003240, Dexi3B01G0020820, Dexi5B01G0030480, Dexi5A01G0030150, Dexi2B01G0036130, Dexi4A01G0017610,
Dexi9B01G0036240, Dexi9A01G0037420, Dexi6B01G0005370, Dexi1A01G0007770, Dexi3A01G0022420, Dexi3A01G0003200, Dexi8A01G0003180, Dexi7A01G0020270

MapMan bin: RNA biosynthesis > transcriptional regulation > bZIP  transcription factor superfamily > TGA transcription factor activity > transcription factor (TGA)
Identifier: 15.5.4.4.1
Parent bin: RNA biosynthesis > transcriptional regulation > bZIP  transcription factor superfamily > TGA transcription factor activity
